A KEGG organism pathway
Organism: Desulfurispirillum indicum (Prokaryotes > Bacteria > Chrysiogenota > Desulfurispirillum)
Derived from the reference map by orthology, which does not show that the pathway is active here.
Only part of this genome's gene assignments is listed here.

Reactions
  Sulfate <=> Adenylyl sulfate. ATP + Sulfate <=> Diphosphate + Adenylyl sulfate (R00529, EC 2.7.7.4). Catalysed by sulfate adenylyltransferase subunit 1: Selin_0958; sulfate adenylyltransferase subunit 2: Selin_0957.
  Tetrathionate => Thiosulfate. Tetrathionate + 2 e- <=> 2 Thiosulfate (R10150). Catalysed by tetrathionate reductase subunit C: Selin_2494.

This pathway is Sulfur metabolism - Desulfurispirillum indicum.
KEGG pathway din00920
Class: Metabolism > Energy metabolism
